Protein ubiquitination in Cryptosporidium andersoni

Class: Protein modification. Proteins placed by automatic annotation (unreviewed entries).

Other members. Genes: cand_018660 (A0A1J4MC22), cand_018980 (A0A1J4MC53), cand_032610 (A0A1J4MEU8), cand_030640 (A0A1J4MMZ8), cand_026880 (A0A1J4MN07), cand_007940 (A0A1J4MPE7), cand_011280 (A0A1J4MQ51), cand_028450 (A0A1J4MRH4), cand_015020 (A0A1J4MU40), cand_001010 (A0A1J4MU76)
